# Coenzyme metabolism > thiamine pyrophosphate biosynthesis > thiazole biosynthesis

Organism: Dioscorea dumetorum
Source: MapMan bin assignment (PLAZA 5.0)

Coenzyme metabolism > thiamine pyrophosphate biosynthesis > thiazole biosynthesis > biosynthetic protein (Thi4) (1):
- DDU693G0909

Coenzyme metabolism > thiamine pyrophosphate biosynthesis > thiazole biosynthesis > hydoxyethylthiazole kinase (1):
- DDU689G0114

Identifier: 7.2.2
Parent bin: Coenzyme metabolism > thiamine pyrophosphate biosynthesis
Child terms with annotated genes: Coenzyme metabolism > thiamine pyrophosphate biosynthesis > thiazole biosynthesis > biosynthetic protein (Thi4) (1); Coenzyme metabolism > thiamine pyrophosphate biosynthesis > thiazole biosynthesis > hydoxyethylthiazole kinase (1)
